Vang01g16330 targets
Vigna angularis, PlantRegMap

Method: promoter motif matches that lie in conserved elements or pass the FunTFBS conservation filter

Targets with a functional binding site (FunTFBS) (8):
Vang0027ss00250 Vang0064ss00080 Vang02g00580 Vang02g01600 Vang05g09310 Vang0976s00050 Vang10g04800 Vang11g06160

Targets with a motif in a conserved element (57):
Vang07g01180, Vang0032ss02470, Vang01g06170, Vang02g06550, Vang11g09260, Vang04g01750, Vang03g01890, Vang06g09240, Vang11g04970, Vang11g03430, Vang07g01210, Vang0363s00170, Vang11g03380, Vang04g13760, Vang0071ss00170, Vang01g02610, Vang11g00280, Vang06g02070, Vang0026ss00430, Vang03g15990, Vang0198s00150, Vang0452s00070, Vang03g08050, Vang11g13930, Vang0010ss02730,
Vang04g07360, Vang06g21140, Vang0236s00050, Vang0112s00230, Vang11g15310, Vang02g11960, Vang0087s00170, Vang04g04320, Vang06g13970, Vang07g03780, Vang06g04690, Vang03g14250, Vang0155s00130, Vang11g07730, Vang04g02210, Vang0082s00250, Vang03g06200, Vang0109s00080, Vang11g04720, Vang0145s00100, Vang0051s00580, Vang02g10220, Vang0750s00020, Vang04g16410, Vang08g00350,
Vang03g06920, Vang0580s00050, Vang0084s00360, Vang11g02610, Vang06g10750, Vang04g06900, Vang04g09240
